Organism: Chloebia gouldiae. Proteins placed by automatic annotation (unreviewed entries).

Other members. Genes: DV515_00006669 (A0A3L8SK93)

Pathway: protein lipoylation via endogenous pathway (protein modification) in Chloebia gouldiae.
